Aminoacyl-tRNA biosynthesis - Lautropia mirabilis
KEGG pathway lmir00970
Organism: Lautropia mirabilis (Prokaryotes > Bacteria > Betaproteobacteria > Lautropia)
Projected from a reference pathway through KEGG orthologs, so not all of it need apply to this organism.
Only part of this genome's gene assignments is listed here.
Class: Genetic Information Processing > Translation

Reactions:
- L-Tyrosine => L-Tyrosyl-tRNA(Tyr). ATP + L-Tyrosine + tRNA(Tyr) <=> AMP + Diphosphate + L-Tyrosyl-tRNA(Tyr) (R02918, EC 6.1.1.1). Catalysed by tyrosyl-tRNA synthetase: tyrS (NCTC12852_02581).
- L-Alanine => L-Alanyl-tRNA. ATP + L-Alanine + tRNA(Ala) <=> AMP + Diphosphate + L-Alanyl-tRNA (R03038, EC 6.1.1.7). Catalysed by alanyl-tRNA synthetase: alaS (NCTC12852_01223).
- L-Arginine => L-Arginyl-tRNA(Arg). ATP + L-Arginine + tRNA(Arg) <=> AMP + Diphosphate + L-Arginyl-tRNA(Arg) (R03646, EC 6.1.1.19). Catalysed by arginyl-tRNA synthetase: argS (NCTC12852_00615).
- L-Asparaginyl-tRNA(Asn) => L-Aspartyl-tRNA(Asn). L-Asparaginyl-tRNA(Asn) + L-Glutamate + Orthophosphate + ADP <=> L-Aspartyl-tRNA(Asn) + L-Glutamine + ATP + H2O (R04212, EC 6.3.5.6). Catalysed by aspartyl-tRNA(Asn)/glutamyl-tRNA(Gln) amidotransferase subunit A: gatA_1 (NCTC12852_00372), amdA (NCTC12852_00782), gatA_2 (NCTC12852_01393); aspartyl-tRNA(Asn)/glutamyl-tRNA(Gln) amidotransferase subunit B: gatB (NCTC12852_00370); aspartyl-tRNA(Asn)/glutamyl-tRNA(Gln) amidotransferase subunit C: gatC (NCTC12852_00373).
- L-Cysteine => L-Cysteinyl-tRNA(Cys). ATP + L-Cysteine + tRNA(Cys) <=> AMP + Diphosphate + L-Cysteinyl-tRNA(Cys) (R03650, EC 6.1.1.16). Catalysed by cysteinyl-tRNA synthetase: cysS (NCTC12852_02054).
- L-Glutamine => Glutaminyl-tRNA. ATP + L-Glutamine + tRNA(Gln) <=> AMP + Diphosphate + Glutaminyl-tRNA (R03652, EC 6.1.1.18). Catalysed by glutaminyl-tRNA synthetase: glnS (NCTC12852_02315).
- Glutaminyl-tRNA => L-Glutamyl-tRNA(Gln). Glutaminyl-tRNA + L-Glutamate + Orthophosphate + ADP <=> L-Glutamyl-tRNA(Gln) + L-Glutamine + ATP + H2O (R03905, EC 6.3.5.7). Catalysed by aspartyl-tRNA(Asn)/glutamyl-tRNA(Gln) amidotransferase subunit A: gatA_1, amdA, gatA_2; aspartyl-tRNA(Asn)/glutamyl-tRNA(Gln) amidotransferase subunit B: gatB; aspartyl-tRNA(Asn)/glutamyl-tRNA(Gln) amidotransferase subunit C: gatC.
- Glycine => Glycyl-tRNA(Gly). ATP + Glycine + tRNA(Gly) <=> AMP + Diphosphate + Glycyl-tRNA(Gly) (R03654, EC 6.1.1.14). Catalysed by glycyl-tRNA synthetase alpha chain: glyQ (NCTC12852_02445); glycyl-tRNA synthetase beta chain: glyS (NCTC12852_02446).
- L-Histidine => L-Histidyl-tRNA(His). ATP + L-Histidine + tRNA(His) <=> AMP + Diphosphate + L-Histidyl-tRNA(His) (R03655, EC 6.1.1.21). Catalysed by histidyl-tRNA synthetase: hisS (NCTC12852_01742).
- L-Isoleucine => L-Isoleucyl-tRNA(Ile). ATP + L-Isoleucine + tRNA(Ile) <=> AMP + Diphosphate + L-Isoleucyl-tRNA(Ile) (R03656, EC 6.1.1.5). Catalysed by isoleucyl-tRNA synthetase: ileS (NCTC12852_02244).
- L-Leucine => L-Leucyl-tRNA. ATP + L-Leucine + tRNA(Leu) <=> AMP + Diphosphate + L-Leucyl-tRNA (R03657, EC 6.1.1.4). Catalysed by leucyl-tRNA synthetase: leuS (NCTC12852_02280).
- L-Lysine => L-Lysyl-tRNA. ATP + L-Lysine + tRNA(Lys) <=> AMP + Diphosphate + L-Lysyl-tRNA (R03658, EC 6.1.1.6). Catalysed by lysyl-tRNA synthetase, class II: lysU (NCTC12852_01783).
- L-Methionine => L-Methionyl-tRNA. ATP + L-Methionine + tRNA(Met) <=> AMP + Diphosphate + L-Methionyl-tRNA (R03659, EC 6.1.1.10). Catalysed by methionyl-tRNA synthetase: metG (NCTC12852_01436).
- L-Methionyl-tRNA + 10-Formyltetrahydrofolate <=> Tetrahydrofolate + N-Formylmethionyl-tRNA (R03940, EC 2.1.2.9). Catalysed by methionyl-tRNA formyltransferase: fmt (NCTC12852_00501).
- L-Phenylalanine => L-Phenylalanyl-tRNA(Phe). ATP + L-Phenylalanine + tRNA(Phe) <=> AMP + Diphosphate + L-Phenylalanyl-tRNA(Phe) (R03660, EC 6.1.1.20). Catalysed by phenylalanyl-tRNA synthetase alpha chain: pheS (NCTC12852_01796); phenylalanyl-tRNA synthetase beta chain: pheT (NCTC12852_01797).
- L-Proline => L-Prolyl-tRNA(Pro). ATP + L-Proline + tRNA(Pro) <=> AMP + Diphosphate + L-Prolyl-tRNA(Pro) (R03661, EC 6.1.1.15). Catalysed by prolyl-tRNA synthetase: proS (NCTC12852_00907).
- L-Serine => L-Seryl-tRNA(Ser). ATP + L-Serine + tRNA(Ser) <=> AMP + Diphosphate + L-Seryl-tRNA(Ser) (R03662, EC 6.1.1.11). Catalysed by seryl-tRNA synthetase: serS (NCTC12852_01616).
- L-Threonine => L-Threonyl-tRNA(Thr). ATP + L-Threonine + tRNA(Thr) <=> AMP + Diphosphate + L-Threonyl-tRNA(Thr) (R03663, EC 6.1.1.3). Catalysed by threonyl-tRNA synthetase: thrS (NCTC12852_01996).
- L-Tryptophan => L-Tryptophanyl-tRNA(Trp). ATP + L-Tryptophan + tRNA(Trp) <=> AMP + Diphosphate + L-Tryptophanyl-tRNA(Trp) (R03664, EC 6.1.1.2). Catalysed by tryptophanyl-tRNA synthetase: trpS (NCTC12852_01543).
- L-Valine => L-Valyl-tRNA(Val). ATP + L-Valine + tRNA(Val) <=> AMP + Diphosphate + L-Valyl-tRNA(Val) (R03665, EC 6.1.1.9). Catalysed by valyl-tRNA synthetase: valS (NCTC12852_01227).
- L-Aspartate => L-Aspartyl-tRNA(Asp). tRNA(Asp) + L-Aspartate + ATP <=> L-Aspartyl-tRNA(Asp) + Diphosphate + AMP (R05577, EC 6.1.1.12). Catalysed by aspartyl-tRNA synthetase: aspS (NCTC12852_00801).
- L-Glutamate => L-Glutamyl-tRNA(Glu). tRNA(Glu) + L-Glutamate + ATP <=> L-Glutamyl-tRNA(Glu) + Diphosphate + AMP (R05578, EC 6.1.1.17). Catalysed by glutamyl-tRNA synthetase: gltX (NCTC12852_01505).
- L-Serine => L-Seryl-tRNA(Sec). ATP + L-Serine + tRNA(Sec) <=> AMP + Diphosphate + L-Seryl-tRNA(Sec) (R08218, EC 6.1.1.11). Catalysed by seryl-tRNA synthetase: serS.
- L-Seryl-tRNA(Sec) => L-Selenocysteinyl-tRNA(Sec). L-Seryl-tRNA(Sec) + Selenophosphoric acid <=> L-Selenocysteinyl-tRNA(Sec) + Orthophosphate (R08219, EC 2.9.1.1). Catalysed by L-seryl-tRNA(Ser) seleniumtransferase: selA (NCTC12852_01068).

Other genes on the map:
- NCTC12852_01864: tRNA-Asp [K14221]
- NCTC12852_00030: tRNA-Phe [K14231]
- NCTC12852_00715: tRNA-Trp [K14235]
- NCTC12852_01070: tRNA-Sec [K14238]
